# Mismatch repair - Streptomyces incarnatus
KEGG pathway sinn03430
Organism: Streptomyces incarnatus (Prokaryotes > Bacteria > Actinomycetota > Streptomyces)
Genes are placed on KEGG's reference pathway by orthology. The organism may not use every step.
Class: Genetic Information Processing > Replication and repair

DNA mismatch repair (MMR) is a highly conserved biological pathway that plays a key role in maintaining genomic stability. MMR corrects DNA mismatches generated during DNA replication, thereby preventing mutations from becoming permanent in dividing cells. MMR also suppresses homologous recombination and was recently shown to play a role in DNA damage signaling. Defects in MMR are associated with genome-wide instability, predisposition to certain types of cancer including HNPCC, resistance to certain chemotherapeutic agents, and abnormalities in meiosis and sterility in mammalian systems. The Escherichia coli MMR pathway has been extensively studied and is well characterized. In E. coli, the mismatch-activated MutS-MutL-ATP complex licenses MutH to incise the nearest unmethylated GATC sequence. UvrD and an exonuclease generate a gap. This gap is filled by pol III and DNA ligase. The GATC sites are then methylated by Dam. Several human MMR proteins have been identified based on their homology to E. coli MMR proteins. These include human homologs of MutS and MutL. Although E. coli MutS and MutL proteins are homodimers, human MutS and MutL homologs are heterodimers. The role of hemimethylated dGATC sites as a signal for strand discrimination is not conserved from E. coli to human. Human MMR is presumed to be nick-directed in vivo, and is thought to discriminate daughter and template strands using a strand-specific nick.

## Genes
- ABB07_13185: ATP-dependent DNA helicase [K03657; EC 5.6.2.4]
- ABB07_13205: ATP-dependent DNA helicase [K03657; EC 5.6.2.4]
- ABB07_14940: ATP-dependent DNA helicase PcrA [K03657; EC 5.6.2.4]
- ABB07_13790: exodeoxyribonuclease VII large subunit [K03601; EC 3.1.11.6]
- ABB07_13795: exodeoxyribonuclease VII small subunit [K03602; EC 3.1.11.6]
- ABB07_19210: single-stranded DNA-binding protein [K03111]
- ABB07_24665: single-stranded DNA-binding protein [K03111]
- ABB07_28040: DNA polymerase III subunit alpha [K02337; EC 2.7.7.7]
- ABB07_19060: DNA polymerase III subunit beta [K02338; EC 2.7.7.7]
- ABB07_32385: DNA polymerase III subunit beta [K02338; EC 2.7.7.7]
- ABB07_19830: DNA polymerase III subunit gamma/tau [K02343; EC 2.7.7.7]
- ABB07_25330: hypothetical protein [K02340; EC 2.7.7.7]
- ABB07_17280: DNA polymerase III subunit delta' [K02341; EC 2.7.7.7]
- ABB07_07930: DNA polymerase III subunit epsilon [K02342; EC 2.7.7.7]
- ABB07_29375: DNA polymerase III subunit epsilon [K02342; EC 2.7.7.7]
- ABB07_31110: DNA polymerase III subunit epsilon [K02342; EC 2.7.7.7]
- ABB07_11620: NAD-dependent DNA ligase LigA [K01972; EC 6.5.1.2]
